Purine biosynthesis in Desulfosudis oleivorans Hxd3

Genome GCF_000018405.1 (Thermodesulfobacteriota); 15 of 20 orthologous groups present.

- PurF, Glutamine phosphoribosylpyrophosphate amidotransferase (COG0034; EC 2.4.2.14): DOLE_RS00605 (WP_012173551.1, 467 aa), DOLE_RS10860 (WP_012175529.1, 467 aa)
  5-phospho-beta-D-ribosylamine + L-glutamate + diphosphate = 5-phospho-alpha-D-ribose 1-diphosphate + L-glutamine + H2O
- PurD, Phosphoribosylamine-glycine ligase (COG0151; EC 6.3.4.13): DOLE_RS07340 (WP_012174847.1, 591 aa)
  5-phospho-beta-D-ribosylamine + glycine + ATP = N(1)-(5-phospho-beta-D-ribosyl)glycinamide + ADP + phosphate + H(+)
- PurN, Folate-dependent phosphoribosylglycinamide formyltransferase (COG0299; EC 2.1.2.2): DOLE_RS08450 (WP_153304506.1, 255 aa)
  N(1)-(5-phospho-beta-D-ribosyl)glycinamide + (6R)-10-formyltetrahydrofolate = N(2)-formyl-N(1)-(5-phospho-beta-D-ribosyl)glycinamide + (6S)-5,6,7,8-tetrahydrofolate + H(+)
- PurL1, Phosphoribosylformylglycinamidine (FGAM) synthase, synthetase domain (COG0046; EC 6.3.5.3): DOLE_RS02435 (WP_012173911.1, 998 aa)
  N(2)-formyl-N(1)-(5-phospho-beta-D-ribosyl)glycinamide + L-glutamine + ATP + H2O = 2-formamido-N(1)-(5-O-phospho-beta-D-ribosyl)acetamidine + L-glutamate + ADP + phosphate + H(+)
- PurL2, Phosphoribosylformylglycinamidine (FGAM) synthase, glutamine amidotransferase domain (COG0047; EC 6.3.5.3): DOLE_RS02440 (WP_012173912.1, 276 aa)
  N(2)-formyl-N(1)-(5-phospho-beta-D-ribosyl)glycinamide + L-glutamine + ATP + H2O = 2-formamido-N(1)-(5-O-phospho-beta-D-ribosyl)acetamidine + L-glutamate + ADP + phosphate + H(+)
- PurS, Phosphoribosylformylglycinamidine (FGAM) synthase, PurS subunit (COG1828; EC 6.3.5.3): DOLE_RS02435 (WP_012173911.1, 998 aa)
  N(2)-formyl-N(1)-(5-phospho-beta-D-ribosyl)glycinamide + L-glutamine + ATP + H2O = 2-formamido-N(1)-(5-O-phospho-beta-D-ribosyl)acetamidine + L-glutamate + ADP + phosphate + H(+)
- PurM, Phosphoribosylaminoimidazole (AIR) synthetase (COG0150; EC 6.3.3.1): DOLE_RS01470 (WP_012173722.1, 346 aa)
  2-formamido-N(1)-(5-O-phospho-beta-D-ribosyl)acetamidine + ATP = 5-amino-1-(5-phospho-beta-D-ribosyl)imidazole + ADP + phosphate + H(+)
- PurE, Phosphoribosylcarboxyaminoimidazole (NCAIR) mutase (COG0041; EC 5.4.99.18): DOLE_RS07340 (WP_012174847.1, 591 aa)
  5-carboxyamino-1-(5-phospho-D-ribosyl)imidazole + H(+) = 5-amino-1-(5-phospho-D-ribosyl)imidazole-4-carboxylate
- PurC, Phosphoribosylaminoimidazole-succinocarboxamide (SAICAR) synthase (COG0152; EC 6.3.2.6): DOLE_RS12155 (WP_012175785.1, 293 aa)
  5-amino-1-(5-phospho-D-ribosyl)imidazole-4-carboxylate + L-aspartate + ATP = (2S)-2-[5-amino-1-(5-phospho-beta-D-ribosyl)imidazole-4-carboxamido]succinate + ADP + phosphate + 2 H(+)
- PurB, Adenylosuccinate lyase (COG0015; EC 4.3.2.2): DOLE_RS09530 (WP_012175271.1, 454 aa)
  (1) N(6)-(1,2-dicarboxyethyl)-AMP = fumarate + AMP. (2) (2S)-2-[5-amino-1-(5-phospho-beta-D-ribosyl)imidazole-4-carboxamido]succinate = 5-amino-1-(5-phospho-beta-D-ribosyl)imidazole-4-carboxamide + fumarate
- PurH, Phosphoribosylaminoimidazolecarboxamide formyltransferase (AICAR transformylase) (COG0138; EC 2.1.2.3): DOLE_RS07795 (WP_012174935.1, 225 aa), DOLE_RS07800 (WP_012174936.1, 416 aa)
  (6R)-10-formyltetrahydrofolate + 5-amino-1-(5-phospho-beta-D-ribosyl)imidazole-4-carboxamide = 5-formamido-1-(5-phospho-D-ribosyl)imidazole-4-carboxamide + (6S)-5,6,7,8-tetrahydrofolate
- PurA, Adenylosuccinate synthase (COG0104; EC 6.3.4.4): DOLE_RS10410 (WP_012175445.1, 429 aa)
  IMP + L-aspartate + GTP = N(6)-(1,2-dicarboxyethyl)-AMP + GDP + phosphate + 2 H(+)
- GuaB, IMP dehydrogenase/GMP reductase (COG0516; EC 1.1.1.205): DOLE_RS09695 (WP_012175302.1, 485 aa)
  IMP + NAD(+) + H2O = XMP + NADH + H(+)
- GuaA1, GMP synthase, glutamine amidotransferase domain (COG0518; EC 6.3.5.2): DOLE_RS04970 (WP_012174394.1, 509 aa)
  XMP + L-glutamine + ATP + H2O = GMP + L-glutamate + AMP + diphosphate + 2 H(+)
- GuaA2, GMP synthase, PP-ATPase domain/subunit (COG0519; EC 6.3.5.2): DOLE_RS04970 (WP_012174394.1, 509 aa), DOLE_RS13755 (WP_012176094.1, 322 aa)
  XMP + L-glutamine + ATP + H2O = GMP + L-glutamate + AMP + diphosphate + 2 H(+)
Not found in this genome: PurT (COG0027), PurU (COG0788), PurK (COG0026), PurP (COG1759), PurO (COG3363)
